1,6-anhydro-N-acetylmuramate degradation in Eoetvoesiella caeni

Class: Amino-sugar metabolism. Proteins placed by automatic annotation (unreviewed entries).

Member: anhydro-N-acetylmuramic acid kinase (EC 2.7.1.170). Genes: anmK (DFR37_104119, A0A366HCE8)
  1,6-anhydro-N-acetyl-beta-muramate + ATP + H2O = N-acetyl-D-muramate 6-phosphate + ADP + H(+) [RHEA:24952]
